Organism: Myxococcus stipitatus DSM 14675. Proteins placed by automatic annotation (unreviewed entries).

Member: cytochrome-c oxidase (EC 7.1.1.9). Genes: MYSTI_06705 (L7UIZ5), MYSTI_06116 (L7ULN3)
  4 Fe(II)-[cytochrome c] + O2 + 8 H(+)(in) = 4 Fe(III)-[cytochrome c] + 2 H2O + 4 H(+)(out) [RHEA:11436]

Pathway: oxidative phosphorylation (energy metabolism) in Myxococcus stipitatus DSM 14675.
